AMP biosynthesis via salvage pathway in Phreatobacter aquaticus

Class: Purine metabolism. Proteins placed by automatic annotation (unreviewed entries).

Sub-pathway: AMP from ADP
Step 1 of 1: adenylate kinase (EC 2.7.4.3). Genes: adk (E8L99_15935, A0A4D7QSV7)
  AMP + ATP = 2 ADP [RHEA:12973]

Sub-pathway: AMP from adenine
Step 1 of 1: adenine phosphoribosyltransferase (EC 2.4.2.7). Genes: apt (E8L99_22335, A0A4D7QWL8)
  AMP + diphosphate = 5-phospho-alpha-D-ribose 1-diphosphate + adenine [RHEA:16609]
